O-Antigen repeat unit biosynthesis - Mycobacterium lepraemurium
KEGG pathway mlp00542
Organism: Mycobacterium lepraemurium (Prokaryotes > Bacteria > Actinomycetota > Mycobacterium)
The steps and any description are KEGG's general ones. This genome's genes are matched to them by orthology.
Class: Metabolism > Glycan biosynthesis and metabolism

[Genes]
* MLM_1393: undecaprenyl-phosphate N-acetylglucosaminyl 1-phosphate transferase [K02851; EC 2.7.8.33, 2.7.8.35]
